LPS core biosynthesis in Algoriphagus yeomjeoni

Class: Bacterial outer membrane biogenesis. Proteins placed by automatic annotation (unreviewed entries).

Member: lipid IVA 3-deoxy-D-manno-octulosonic acid transferase (EC 2.4.99.12). Genes: LV83_02002 (A0A327PCL5)
  lipid IVA (E. coli) + CMP-3-deoxy-beta-D-manno-octulosonate = alpha-Kdo-(2->6)-lipid IVA (E. coli) + CMP + H(+) [RHEA:28066]
